Organism: Ruegeria faecimaris. Proteins placed by automatic annotation (unreviewed entries).

Member: glucose-6-phosphate isomerase (EC 5.3.1.9). Genes: pgi (SAMN06265380_101440, A0A521AZD6)
  alpha-D-glucose 6-phosphate = beta-D-fructose 6-phosphate [RHEA:11816]
Member: triose-phosphate isomerase (EC 5.3.1.1). Genes: tpiA (SAMN06265380_101714, A0A521BBT9)
  D-glyceraldehyde 3-phosphate = dihydroxyacetone phosphate [RHEA:18585]
Member: phosphoenolpyruvate carboxykinase (ATP) (EC 4.1.1.49). Genes: pckA (SAMN06265380_113100, A0A521ETC5)
  oxaloacetate + ATP = phosphoenolpyruvate + ADP + CO2 [RHEA:18617]
Member: pyruvate carboxylase (EC 6.4.1.1). Genes: SAMN06265380_104234 (A0A521D4H9)
  hydrogencarbonate + pyruvate + ATP = oxaloacetate + ADP + phosphate + H(+) [RHEA:20844]

Pathway: gluconeogenesis (carbohydrate biosynthesis) in Ruegeria faecimaris.
